Organism: Gemmatimonas aurantiaca T-27, genome GCF_000010305.1 (Other_Bacteria); 13 of 25 orthologous groups of one pathway present.

- TssA, Type VI secretion system cap component TssA/VasJ/EvfE, contains ImpA_N domain (COG3515): GAU_RS19750 (WP_015895683.1, 626 aa)
- TssB, Type VI secretion system sheath component TssB/VipA/Hcp2 (COG3516): GAU_RS19730 (WP_015895679.1, 168 aa)
- TssC, Type VI secretion system sheath component TssC/VipB (COG3517): GAU_RS19735 (WP_015895680.1, 492 aa)
- TssD, Type VI secretion system tube protein TssD/Hcp (COG3157): GAU_RS19740 (WP_015895681.1, 163 aa)
- TssE, Type VI secretion system baseplate component TssE (COG3518): GAU_RS19755 (WP_015895684.1, 163 aa)
- TssF, Type VI secretion system baseplate component TssF/VasA (COG3519): GAU_RS19760 (WP_015895685.1, 617 aa)
- TssG, Type VI secretion system baseplate component TssG (COG3520): GAU_RS19765 (WP_015895686.1, 378 aa)
- TssI, Type VI secretion system spike component VgrG/TssI (COG3501): GAU_RS17535 (WP_015895246.1, 155 aa), GAU_RS19775 (WP_015895688.1, 734 aa)
- TssK, Type VI secretion system baseplate component TssK/ImpJ/VasE (COG3522): GAU_RS19715 (WP_015895676.1, 459 aa), GAU_RS19725 (WP_015895678.1, 448 aa)
- TssL, Type VI secretion system membrane component TssL/VasF/DotU (COG3455): GAU_RS19710 (WP_015895675.1, 242 aa)
- TssM, Type VI secretion system membrane component TssM/ImcF/VasK (COG3523): GAU_RS19705 (WP_015895674.1, 1175 aa)
- PAAR, Type VI secretion system tip component, contains N-terminal Pro-Ala-Ala-Arg (PAAR) domain (COG4104): GAU_RS19785 (WP_015895690.1, 99 aa)
- TagJ, Type VI secretion system component TagJ/ImpE (COG4455): GAU_RS19745 (WP_015895682.1, 233 aa)
Not found in this genome: TssJ (COG3521), TssN (COG6047), TssO (COG6048), Fha1 (COG3456), TagF (COG3913), TagO (COG6040), Tai4 (COG6045), Tsi6 (COG6042), Tsi6 (COG6043), TsiV (COG6046), Tae4 (COG6044), VasL (COG6041)

Pathway or system: Type VI secretion system.
